MapMan bin: Phytohormone action > jasmonic acid > perception and signal transduction > receptor complex > component COI
Species: Physcomitrium patens
Database: MapMan bin assignment (MapMan store resource 542)
Identifier: 11.7.2.1.1
Parent bin: Phytohormone action > jasmonic acid > perception and signal transduction > receptor complex

Genes assigned to this bin (4):
- pp3c9_10120v3.1
- pp3c15_1200v3.1
- pp3c3_8580v3.1
- pp3c17_7680v3.1
